Organism: Durio zibethinus
Source: MapMan bin assignment (PLAZA 5.0)

Genes assigned to this bin (1):
- Duzib093G1950

MapMan bin: Protein biosynthesis > ribosome biogenesis > large ribosomal subunit (LSU) > LSU processome > 60S ribosomal subunit cytoplasmic maturation > maturation factor (NSA2)
Identifier: 17.1.2.2.3.3
Parent bin: Protein biosynthesis > ribosome biogenesis > large ribosomal subunit (LSU) > LSU processome > 60S ribosomal subunit cytoplasmic maturation
